Heme O biosynthesis in Pseudogulbenkiania subflava DSM 22618

Class: Porphyrin-containing compound metabolism. Proteins placed by automatic annotation (unreviewed entries).

Sub-pathway: heme O from protoheme
Step 1 of 1: heme o synthase (EC 2.5.1.141). Genes: ctaB (SAMN02745746_02682, A0A1Y6C063), ctaB (SAMN02745746_03018, A0A1Y6C3M1)
  heme b + (2E,6E)-farnesyl diphosphate + H2O = Fe(II)-heme o + diphosphate [RHEA:28070]
